Organism: Arabidopsis thaliana
Source: MapMan bin assignment (MapMan store resource 532)

Genes assigned to this bin (1):
- psaJ (photosystem I subunit IX)

MapMan bin: Photosynthesis > photophosphorylation > photosystem I > PS-I complex > component PsaJ
Identifier: 1.1.4.2.10
Parent bin: Photosynthesis > photophosphorylation > photosystem I > PS-I complex
